Organism: Raphanus sativus. Proteins placed by automatic annotation (unreviewed entries).

Sub-pathway: S-adenosyl-L-methionine from L-methionine
Step 1 of 1: methionine adenosyltransferase (EC 2.5.1.6). Genes: LOC108808970 (A0A6J0JNH9), LOC108811774 (A0A6J0JWB3), LOC108811687 (A0A6J0JX37), LOC108827991 (A0A6J0LBM2), LOC108847942 (A0A6J0MWI6), LOC108855363 (A0A6J0NLN1), LOC108862000 (A0A6J0P4B5)
  L-methionine + ATP + H2O = S-adenosyl-L-methionine + phosphate + diphosphate [RHEA:21080]

Pathway: S-adenosyl-L-methionine biosynthesis (amino-acid biosynthesis) in Raphanus sativus.
